Peptidoglycan biosynthesis in Fervidobacterium nodosum Rt17-B1

Class: Cell wall biogenesis. Proteins placed by automatic annotation (unreviewed entries).

Member: glutamate racemase (EC 5.1.1.3). Genes: murI (Fnod_1160, A7HM74)
  L-glutamate = D-glutamate [RHEA:12813]
Member: UDP-N-acetylmuramate--L-alanine ligase (EC 6.3.2.8). Genes: Fnod_1221 (A7HMD5)
  UDP-N-acetyl-alpha-D-muramate + L-alanine + ATP = UDP-N-acetyl-alpha-D-muramoyl-L-alanine + ADP + phosphate + H(+) [RHEA:23372]
Member: UDP-N-acetylmuramoyl-tripeptide--D-alanyl-D-alanine ligase (EC 6.3.2.10). Genes: Fnod_0444 (A7HK76)
  D-alanyl-D-alanine + UDP-N-acetyl-alpha-D-muramoyl-L-alanyl-gamma-D-glutamyl-meso-2,6-diaminopimelate + ATP = UDP-N-acetyl-alpha-D-muramoyl-L-alanyl-gamma-D-glutamyl-meso-2,6-diaminopimeloyl-D-alanyl-D-alanine + ADP + phosphate + H(+) [RHEA:28374]
Member: undecaprenyldiphospho-muramoylpentapeptide beta-N-acetylglucosaminyltransferase (EC 2.4.1.227). Genes: murG (Fnod_1222, A7HMD6)
  di-trans,octa-cis-undecaprenyl diphospho-N-acetyl-alpha-D-muramoyl-L-alanyl-D-glutamyl-meso-2,6-diaminopimeloyl-D-alanyl-D-alanine + UDP-N-acetyl-alpha-D-glucosamine = di-trans,octa-cis-undecaprenyl diphospho-[N-acetyl-alpha-D-glucosaminyl-(1->4)]-N-acetyl-alpha-D-muramoyl-L-alanyl-D-glutamyl-meso-2,6-diaminopimeloyl-D-alanyl-D-alanine + UDP + H(+) [RHEA:31227]
Other members. Genes: murE (Fnod_0445, A7HK77), murJ (Fnod_1294, A7HMK8)
